Basal transcription factors - Methanobacterium alkalithermotolerans
KEGG pathway meme03022
Organism: Methanobacterium alkalithermotolerans (Prokaryotes > Archaea > Methanobacteriota > Methanobacterium)
Derived from the reference map by orthology, which does not show that the pathway is active here.
Class: Genetic Information Processing > Transcription

Genes:
  HYG87_03720: transcription initiation factor IIB [K03124]
  HYG87_07540: TATA-box-binding protein [K03120]
  tfe (HYG87_07705): transcription factor E [K03136]
